Organism: Spirodela polyrhiza
Source: MapMan bin assignment (MapMan store resource 545)

Genes assigned to this bin (3):
- spipo3g0052300
- spipo3g0009500
- spipo3g0009600

MapMan bin: RNA biosynthesis > RNA polymerase II-dependent transcription > transcription co-activation > MEDIATOR complex > tail module > component MED5/MED24/MED33
Identifier: 15.3.4.4.3.3
Parent bin: RNA biosynthesis > RNA polymerase II-dependent transcription > transcription co-activation > MEDIATOR complex > tail module
